Phenylacetate degradation in Pseudomonas eucalypticola

Class: Aromatic compound metabolism. Proteins placed by automatic annotation (unreviewed entries).

Member: phenylacetate--CoA ligase (EC 6.2.1.30). Genes: paaF (HWQ56_15160, A0A7D5D7Y2), paaF (HWQ56_18715, A0A7D5D8U5)
  2-phenylacetate + ATP + CoA = phenylacetyl-CoA + AMP + diphosphate [RHEA:20956]
